TCA cycle in Candidatus Karelsulcia muelleri PUNC

Genome GCF_001447915.1 (Bacteroidota); 2 of 16 orthologous groups present.

- LeuB, Isocitrate dehydrogenase (COG0473; EC 1.1.1.42): ASU30_RS00970 (WP_020931588.1, 355 aa)
- SucA, 2-oxoglutarate dehydrogenase complex, dehydrogenase (E1) component (COG0567; EC 1.2.4.2): ASU30_RS00455 (WP_020931682.1, 888 aa)
Not found in this genome: GltA (COG0372), AcnA (COG1048), AcnB (COG1049), Icd (COG0538), IcdM (COG2838), SucD (COG0074), SucC (COG0045), SdhA (COG1053), SdhB/FrdB (COG0479), TtdA (COG1951), FumA (COG1838), FumC (COG0114), Mdh (COG0039), AllD (COG2055)
